Organism: Quercus lobata
Source: MapMan bin assignment (PLAZA 5.0)

Genes assigned to this bin (4):
LOC115970177, LOC115983180, NCS6, QL05p030016

MapMan bin: Vesicle trafficking > endocytic trafficking > ESCRT-mediated sorting > ESCRT-III complex > associated component VPS46/CHMP1
Identifier: 22.4.1.3.5
Parent bin: Vesicle trafficking > endocytic trafficking > ESCRT-mediated sorting > ESCRT-III complex
